GMP biosynthesis in Shinella zoogloeoides

Class: Purine metabolism. Proteins placed by automatic annotation (unreviewed entries).

Sub-pathway: GMP from XMP (L-Gln route)
Step 1 of 1: GMP synthase (glutamine-hydrolyzing) (EC 6.3.5.2). Genes: guaA (GR156_13370, A0A6N8TDG4)
  XMP + L-glutamine + ATP + H2O = GMP + L-glutamate + AMP + diphosphate + 2 H(+) [RHEA:11680]
